MapMan bin: RNA processing > organelle machinery > ribonuclease activities > endoribonuclease (RNC3/4)
Species: Zostera marina
Database: MapMan bin assignment (PLAZA 5.0)
Identifier: 16.11.1.8
Parent bin: RNA processing > organelle machinery > ribonuclease activities

Genes assigned to this bin (2):
- Zosma04g03370
- Zosma01g22640
